Organism: Prauserella rugosa. Proteins placed by automatic annotation (unreviewed entries).

Sub-pathway: L-histidine from 5-phospho-alpha-D-ribose 1-diphosphate
Step 1 of 9: ATP phosphoribosyltransferase (EC 2.4.2.17). Genes: hisG (JD82_01048, A0A660CEA8)
  1-(5-phospho-beta-D-ribosyl)-ATP + diphosphate = 5-phospho-alpha-D-ribose 1-diphosphate + ATP [RHEA:18473]
Step 2 of 9: phosphoribosyl-ATP diphosphatase (EC 3.6.1.31). Genes: hisE (JD82_01047, A0A660CA47)
  1-(5-phospho-beta-D-ribosyl)-ATP + H2O = 1-(5-phospho-beta-D-ribosyl)-5'-AMP + diphosphate + H(+) [RHEA:22828]
Step 3 of 9: phosphoribosyl-AMP cyclohydrolase (EC 3.5.4.19); phosphoribosyl-ATP diphosphatase (EC 3.6.1.31). Genes: hisI (JD82_01863, A0A660CE83)
  1-(5-phospho-beta-D-ribosyl)-5'-AMP + H2O = 1-(5-phospho-beta-D-ribosyl)-5-[(5-phospho-beta-D-ribosylamino)methylideneamino]imidazole-4-carboxamide [RHEA:20049]
  1-(5-phospho-beta-D-ribosyl)-ATP + H2O = 1-(5-phospho-beta-D-ribosyl)-5'-AMP + diphosphate + H(+) [RHEA:22828]
Step 4 of 9: 1-(5-phosphoribosyl)-5-[(5-phosphoribosylamino)methylideneamino]imidazole-4-carboxamide isomerase (EC 5.3.1.16). Genes: hisA (JD82_01867, A0A660CDN0)
  1-(5-phospho-beta-D-ribosyl)-5-[(5-phospho-beta-D-ribosylamino)methylideneamino]imidazole-4-carboxamide = 5-[(5-phospho-1-deoxy-D-ribulos-1-ylimino)methylamino]-1-(5-phospho-beta-D-ribosyl)imidazole-4-carboxamide [RHEA:15469]
Step 5 of 9: imidazole glycerol-phosphate synthase (EC 4.3.2.10). Genes: hisF (JD82_01864, A0A660CCE5)
  5-[(5-phospho-1-deoxy-D-ribulos-1-ylimino)methylamino]-1-(5-phospho-beta-D-ribosyl)imidazole-4-carboxamide + L-glutamine = D-erythro-1-(imidazol-4-yl)glycerol 3-phosphate + 5-amino-1-(5-phospho-beta-D-ribosyl)imidazole-4-carboxamide + L-glutamate + H(+) [RHEA:24793]
Step 5 of 9: imidazole glycerol-phosphate synthase (EC 4.3.2.10); glutaminase (EC 3.5.1.2). Genes: hisH (JD82_01868, A0A660C8Z7)
  5-[(5-phospho-1-deoxy-D-ribulos-1-ylimino)methylamino]-1-(5-phospho-beta-D-ribosyl)imidazole-4-carboxamide + L-glutamine = D-erythro-1-(imidazol-4-yl)glycerol 3-phosphate + 5-amino-1-(5-phospho-beta-D-ribosyl)imidazole-4-carboxamide + L-glutamate + H(+) [RHEA:24793]
  L-glutamine + H2O = L-glutamate + NH4(+) [RHEA:15889]
Step 6 of 9: imidazoleglycerol-phosphate dehydratase (EC 4.2.1.19). Genes: hisB (JD82_02037, A0A660CGZ8)
  D-erythro-1-(imidazol-4-yl)glycerol 3-phosphate = 3-(imidazol-4-yl)-2-oxopropyl phosphate + H2O [RHEA:11040]
Step 7 of 9: histidinol-phosphate transaminase (EC 2.6.1.9). Genes: hisC (JD82_02038, A0A660CA61)
  L-histidinol phosphate + 2-oxoglutarate = 3-(imidazol-4-yl)-2-oxopropyl phosphate + L-glutamate [RHEA:23744]
Step 8 of 9: histidinol-phosphatase (EC 3.1.3.15). Genes: JD82_03590 (A0A660CEA4)
  L-histidinol phosphate + H2O = L-histidinol + phosphate [RHEA:14465]
Step 8 of 9: histidinol-phosphatase (EC 3.1.3.15); inositol-phosphate phosphatase (EC 3.1.3.25). Genes: JD82_04293 (A0A660CG45)
  L-histidinol phosphate + H2O = L-histidinol + phosphate [RHEA:14465]
  a myo-inositol phosphate + H2O = myo-inositol + phosphate [RHEA:24056]
Step 9 of 9: histidinol dehydrogenase (EC 1.1.1.23). Genes: hisD (JD82_02039, A0A660CE60)
  L-histidinol + 2 NAD(+) + H2O = L-histidine + 2 NADH + 3 H(+) [RHEA:20641]

Not placed at a step:
Other members. Genes: JD82_00699 (A0A660C5U8), JD82_00708 (A0A660CAI6)

Pathway: L-histidine biosynthesis (amino-acid biosynthesis) in Prauserella rugosa.
